L-cysteine biosynthesis in Cebus imitator

Class: Amino-acid biosynthesis. Proteins placed by automatic annotation (unreviewed entries).

Sub-pathway: L-cysteine from L-homocysteine and L-serine
Step 1 of 2: cystathionine beta-synthase (EC 4.2.1.22). Genes: ENSCCAG00000032722.1 (A0A2K5RMP7)
  L-homocysteine + L-serine = L,L-cystathionine + H2O [RHEA:10112]
Step 2 of 2: cystathionine gamma-lyase (EC 4.4.1.1); homocysteine desulfhydrase (EC 4.4.1.2). Genes: CTH (A0A2K5RA98)
  L,L-cystathionine + H2O = 2-oxobutanoate + L-cysteine + NH4(+) [RHEA:14005]
  L-homocysteine + H2O = 2-oxobutanoate + hydrogen sulfide + NH4(+) + H(+) [RHEA:14501]
  L-cysteine + H2O = hydrogen sulfide + pyruvate + NH4(+) + H(+) [RHEA:24931]
  L-homoserine = 2-oxobutanoate + NH4(+) [RHEA:24923]
  L-selenocystathionine + H2O = L-selenocysteine + 2-oxobutanoate + NH4(+) [RHEA:31151]
Step 2 of 2: cystathionine gamma-lyase (EC 4.4.1.1); homocysteine desulfhydrase (EC 4.4.1.2). Genes: CTH (A0A2K5RA92)
  L,L-cystathionine + H2O = 2-oxobutanoate + L-cysteine + NH4(+) [RHEA:14005]
  L-homoserine = 2-oxobutanoate + NH4(+) [RHEA:24923]
  L-homocysteine + H2O = 2-oxobutanoate + hydrogen sulfide + NH4(+) + H(+) [RHEA:14501]
  L-cysteine + H2O = hydrogen sulfide + pyruvate + NH4(+) + H(+) [RHEA:24931]
  L-selenocystathionine + H2O = L-selenocysteine + 2-oxobutanoate + NH4(+) [RHEA:31151]
Step 2 of 2: cystathionine gamma-lyase (EC 4.4.1.1); homocysteine desulfhydrase (EC 4.4.1.2). Genes: CTH (A0A2K5RA85)
  L,L-cystathionine + H2O = 2-oxobutanoate + L-cysteine + NH4(+) [RHEA:14005]
  L-cysteine + H2O = hydrogen sulfide + pyruvate + NH4(+) + H(+) [RHEA:24931]
  L-homocysteine + H2O = 2-oxobutanoate + hydrogen sulfide + NH4(+) + H(+) [RHEA:14501]
  L-homoserine = 2-oxobutanoate + NH4(+) [RHEA:24923]
  L-selenocystathionine + H2O = L-selenocysteine + 2-oxobutanoate + NH4(+) [RHEA:31151]
